Organism: Solanum lycopersicum

Ligands in cell-cell communication lists:
K4B8D7: listed by PlantPhoneDB; from orthologs
K4BE13: listed by PlantPhoneDB; from orthologs

Receptor: K4D0V5